CTP biosynthesis via salvage pathway in Alteromonas australica

Class: Pyrimidine metabolism. Proteins placed by automatic annotation (unreviewed entries).

Sub-pathway: CTP from cytidine
Step 1 of 3: uridine/cytidine kinase (EC 2.7.1.48). Genes: EP13_16385 (A0A075NZS0)
  uridine + ATP = UMP + ADP + H(+) [RHEA:16825]
  cytidine + ATP = CMP + ADP + H(+) [RHEA:24674]
